ursolate biosynthesis

Organism: Chromochloris zofingiensis
Source: CzofingiensisCyc enzyme list, placed on PMN pathways by enzyme name (computationally predicted pathway/genome database)

Reaction steps:
1. α-amyrin + NADPH + dioxygen + H+ => uvaol + NADP+ + H2O (EC 1.14.13; RXN-13500)
   enzyme: beta-amyrin 28-monooxygenase, encoded by Cz07g01200, Cz04g20070
2. uvaol + NADPH + dioxygen + H+ => ursolic aldehyde + NADP+ + 2 H2O (EC 1.14.19; RXN-13501)
   enzyme: beta-amyrin 28-monooxygenase, encoded by Cz07g01200, Cz04g20070
3. ursolic aldehyde + NADPH + dioxygen + H+ => ursolate + NADP+ + H2O (EC 1.14.13; RXN-13502)
   enzyme: beta-amyrin 28-monooxygenase, encoded by Cz07g01200, Cz04g20070

Genes (2): Cz07g01200, Cz04g20070

Identifier: PWY-7068
Pathway class: Triterpenoid Biosynthesis
Linked pathways: α-amyrin -> α-amyrin biosynthesis
Evidence in the reference record: computational

Summary (from the reference record of this pathway):
Ursolate is a pentacyclic triterpenoic acid that occurs naturally in many plants. As many other triterpenoids ursolate (ursolic acid) has been reported to exhibit a variety of pharmacological effects such as antibacterial and cytotoxic activity [PMID 18835348], preventing and treatment of various cancers [PMID 22427843] [PMID 22549898], anti-human immunodeficiency virus (HIV) activities [PMID 19520182] and is considered as potential anti-Alzheimer's disease therapeutic [PMID 22430119]. The cyclization of 2,3-oxidosqualene to form α-amyrin in this pathway is catalyzed by a oxidosqualene cyclase (α-amyrin synthase) (see epoxysqualene biosynthesis). A microsomal cytochrome P450-dependent oxidase (CYP716A12) catalyzes a series of oxidation reactions at C-28 of the α-amyrin backbone which results in the formation of ursolate through the intermediates uvaol and probably ursolic aldehyde. The multifunctional α-amyrin 28-oxidase (CYP716A12) was not only able to carry out the three sequential oxidation steps from α-amyrin towards ursolate but was also found to catalyze the three-step-oxidation of both lupeol to form betulinate (acting as lupeol 28-oxidase, see betulinate biosynthesis) and β-amyrin to biosynthesize oleanolate (acting as β-amyrin 28-oxidase, see oleanolate biosynthesis) [PMID 22039103]. Besides the multifunctional Medicago lupeol 28-oxidase another cytochrome P450-dependent oxidase (CYP716A15) has been identified in Vitis vinifera through coexpression analysis and shown to catalyze the same series of oxidations on C-28 of the α-amyrin core structure to form ursolate [PMID 22039103]. Such multifunctional cytochrome P450's functionalizing substrate backbones with a series of oxidative steps have also been reported in the formation of another triterpenoid, i.e. glycyrrhetinate (see glycyrrhetinate biosynthesis) where β-amyrin 11-oxidase (CYP88D6) and 11-oxo-β-amyrin 30-oxidase (CYP72A154) have been shown to carry out a sequential two (on C-11) and three-step substrate oxidation (on C-30), respectively [PMID 18779566] [PMID 22128119].
